Organism: Mus musculus
Source: Rat Genome Database disease ontology annotations
Evidence codes: ISO sequence orthology

Genes annotated directly (1):
- Col4a4 (collagen, type IV, alpha 4): ISO from ClinVar PMID:12028435

Disease: central retinal artery occlusion
A retinal artery occlusion characterized by blockage of blood flow through the central retinal artery.
Identifier: DOID:13098
Parent terms: is a retinal artery occlusion
